MapMan bin: RNA biosynthesis > transcriptional regulation > transcription factor (bHLH)
Species: Brachypodium distachyon
Database: MapMan bin assignment (PLAZA 5.0)
Identifier: 15.5.30
Parent bin: RNA biosynthesis > transcriptional regulation

Genes assigned to this bin (161):
LOC104585091, LOC100837038, LOC100840541, LOC100837261, LOC100822091, LOC100840700, LOC100835778, LOC100831583, LOC100826163, LOC100843504, LOC100846181, LOC100826112, LOC100841109, LOC100840834, LOC100845245, LOC100845332, LOC100830904, LOC100831652, LOC100833498, LOC100838672, LOC100844558, LOC100837058, LOC100831834, LOC100822174, LOC100834470,
LOC100826119, LOC104585309, LOC100844358, LOC100833856, LOC100824921, Bradi3g45365, LOC100835736, LOC100842154, LOC100830529, LOC100846325, LOC100825507, LOC100822537, LOC100834520, LOC100836972, LOC100824146, LOC100840404, LOC100844897, LOC100821427, LOC100844066, LOC100822019, LOC100827768, LOC100835782, LOC100822236, LOC100845137, LOC100843975,
LOC100838948, LOC100824416, LOC100836477, LOC100832803, Bradi1g76440, LOC100829992, LOC100832248, LOC100843929, LOC100839093, LOC100822179, LOC100827096, LOC100832564, LOC104582007, LOC100836013, LOC100837792, LOC100821143, LOC100826888, LOC100825220, Bradi2g34890, Bradi4g32967, LOC100831535, LOC100823417, LOC100842568, LOC100840537, LOC100843665,
LOC100833764, LOC100827783, LOC100831805, LOC100831206, LOC100822020, LOC100836879, LOC100829413, LOC100844277, LOC100837512, LOC100837065, LOC100831116, LOC100843821, LOC104582191, LOC100821139, LOC100838371, LOC100843988, LOC100828542, LOC100842003, LOC100833822, LOC100827310, LOC100832083, LOC100829781, LOC100828744, LOC100844967, LOC100821626,
LOC100840001, LOC100827921, LOC100837321, LOC100843822, LOC100840431, LOC100829691, LOC100844721, LOC100821441, LOC100841083, LOC100836393, LOC100831403, LOC100845155, LOC104582040, LOC100837747, LOC100831162, Bradi4g02673, LOC100844883, Bradi4g02670, LOC100835617, LOC100839663, LOC100821164, LOC106866126, LOC100826609, LOC100832841, LOC100841119,
LOC100835858, LOC100824317, LOC100824611, LOC100836083, LOC100823250, LOC100846367, LOC100821879, LOC100821716, LOC100830809, LOC100838932, LOC100839107, LOC100821939, LOC100846359, LOC100829711, LOC100823833, LOC100834217, LOC100846159, LOC100836886, LOC100822559, LOC100832474, LOC104582216, Bradi1g66345, LOC100826168, Bradi1g64255, LOC112268857,
LOC100836200, Bradi1g69193, LOC100822500, LOC100838549, LOC100833546, LOC100821159, LOC100845954, LOC100827822, LOC100823489, LOC100823554, LOC100828072
